Pathway: Neuroactive ligand signaling - Populus nigra (Lombardy poplar)
KEGG pathway pnz04082
Organism: Populus nigra (Lombardy poplar) (Eukaryotes > Plants > Eudicots > Willow family)
Derived from the reference map by orthology, which does not show that the pathway is active here.
Class: Environmental Information Processing > Signaling molecules and interaction

Neuroactive ligand signaling is a process where receptors and ligands on the cell membrane initiate intracellular signaling pathways. It plays a crucial role in the development of various brain disorders.

## Interactions and regulation (reference wiring, genes placed by orthology)
4-Aminobutanoate is linked to 133697599 [SLC32A] (relation type not given).
Glycine is linked to 133697599 [SLC32A] (relation type not given).

## Genes
133680290: guanine nucleotide-binding protein G(I)/G(S)/G(T) subunit beta-1 [K04536]
133699851: guanine nucleotide-binding protein G(I)/G(S)/G(T) subunit beta-1 [K04536]
133697599: amino acid transporter AVT1C-like [K15015]
